EMBL GEMs Fulvimarina manganoxydans CGMCC 1 10972: Transport, extracellular
Organism: Fulvimarina manganoxydans CGMCC 1 10972
24 reactions and 21 genes.
The model file names no subsystems; reactions are grouped by the subsystem or pathway that their identifiers have in BiGG, VMH, KEGG or MetaCyc, so a group may be only a fragment of its pathway.

1. Acetaldehyde reversible transport (ACALDt)
   Acetaldehyde [extracellular space] ⇌ Acetaldehyde [cytosol]
   Genes: none (spontaneous)

2. Adenine transport in via proton symport (ADEt2)
   Adenine [extracellular space] + H+ [extracellular space] → Adenine [cytosol] + H+ [cytosol]
   Genes: WP_084409277.1

3. L alanine reversible transport via proton symport (ALAt2r)
   L-Alanine [extracellular space] + H+ [extracellular space] ⇌ L-Alanine [cytosol] + H+ [cytosol]
   Genes: WP_084410269.1 or WP_084411126.1

4. Alanine-Sodium symporter (ALAt4)
   L-Alanine [extracellular space] + Sodium [extracellular space] → L-Alanine [cytosol] + Sodium [cytosol]
   Genes: WP_084411126.1

5. Benzoate transport (diffusion) (BZt)
   Benzoate [extracellular space] ⇌ Benzoate [cytosol]
   Genes: none (spontaneous)

6. Choline transport via proton symport (CHLt2)
   Choline [extracellular space] + H+ [extracellular space] ⇌ Choline [cytosol] + H+ [cytosol]
   Genes: WP_084411698.1

7. CO2 transporter via diffusion (CO2t)
   CO2 [extracellular space] ⇌ CO2 [cytosol]
   Genes: none (spontaneous)

8. Deoxyribose transport via ABC system (DRIBabc)
   ATP [cytosol] + H2O [cytosol] + Deoxyribose [extracellular space] → ADP [cytosol] + H+ [cytosol] + Phosphate [cytosol] + Deoxyribose [cytosol]

9. Ethanolamine transport via diffusion  extracellular (ETHAt)
   Ethanolamine [extracellular space] ⇌ Ethanolamine [cytosol]

10. Glycerol transport via channel (GLYCt)
   Glycerol [cytosol] ⇌ Glycerol [extracellular space]
   Genes: WP_084408684.1

11. Glycine reversible transport via proton symport (GLYt2r)
   Glycine [extracellular space] + H+ [extracellular space] ⇌ Glycine [cytosol] + H+ [cytosol]
   Genes: WP_084410269.1 or WP_084411126.1

12. Guanine reversible transport via proton symport (GUAt2r)
   Guanine [extracellular space] + H+ [extracellular space] → Guanine [cytosol] + H+ [cytosol]
   Genes: WP_084409277.1

13. H2O transport via diffusion (H2Ot)
   H2O [extracellular space] ⇌ H2O [cytosol]
   Genes: none (spontaneous)

14. H2St
   Hydrogen sulfide [extracellular space] ⇌ Hydrogen sulfide [cytosol]
   Genes: none (spontaneous)

15. Potassium reversible transport  via proton symport (Kt2r)
   H+ [extracellular space] + Potassium [extracellular space] → H+ [cytosol] + Potassium [cytosol]
   Genes: WP_084408916.1 or WP_084412055.1

16. Sodium proton antiporter  HNA is 11 (NAt3_1)
   Sodium [cytosol] + H+ [extracellular space] → H+ [cytosol] + Sodium [extracellular space]
   Genes: WP_084408178.1 or WP_084408179.1 or WP_084408180.1 or WP_084408181.1 or WP_084408182.1 or WP_084408183.1 or WP_084408431.1

17. Ammonia reversible transport (NH4t)
   Ammonium [extracellular space] ⇌ Ammonium [cytosol]
   Genes: WP_084409106.1 or WP_084409107.1 (can also be spontaneous)

18. O2 transport  diffusion (O2t)
   O2 [extracellular space] ⇌ O2 [cytosol]
   Genes: none (spontaneous)

19. Phosphate reversible transport via symport (PIt2r)
   H+ [extracellular space] + Phosphate [extracellular space] ⇌ H+ [cytosol] + Phosphate [cytosol]
   Genes: WP_084411569.1 or WP_084411920.1

20. L proline reversible transport via proton symport (PROt2r)
   H+ [extracellular space] + L-Proline [extracellular space] ⇌ H+ [cytosol] + L-Proline [cytosol]
   Genes: WP_084411592.1

21. Na+/Proline-L symporter (PROt4)
   Sodium [extracellular space] + L-Proline [extracellular space] → Sodium [cytosol] + L-Proline [cytosol]
   Genes: WP_084411592.1

22. Pyridoxine transport via diffusion (PYDXNtr)
   Pyridoxine [extracellular space] ⇌ Pyridoxine [cytosol]

23. SO4t4 2 (SO4t4_2)
   2 Sodium [extracellular space] + Sulfate [extracellular space] → 2 Sodium [cytosol] + Sulfate [cytosol]
   Genes: WP_084409072.1

24. Succinate transport via proton symport (SUCCt2r)
   H+ [extracellular space] + Succinate [extracellular space] ⇌ H+ [cytosol] + Succinate [cytosol]
   Genes: WP_084412807.1

Genes: WP_084409277.1, WP_084410269.1, WP_084411126.1, WP_084411698.1, WP_084408684.1, WP_084408916.1, WP_084412055.1, WP_084408178.1, WP_084408179.1, WP_084408180.1, WP_084408181.1, WP_084408182.1, WP_084408183.1, WP_084408431.1, WP_084409106.1, WP_084409107.1, WP_084411569.1, WP_084411920.1, WP_084411592.1, WP_084409072.1, WP_084412807.1